Dimethylallyl diphosphate biosynthesis in Caballeronia mineralivorans PML1(12)

Class: Isoprenoid biosynthesis. Proteins placed by automatic annotation (unreviewed entries).

Sub-pathway: dimethylallyl diphosphate from (2E)-4-hydroxy-3-methylbutenyl diphosphate
Step 1 of 1: 4-hydroxy-3-methylbut-2-enyl diphosphate reductase (EC 1.17.7.4). Genes: ispH (EOS_14250, A0A0J1CY76)
  isopentenyl diphosphate + 2 oxidized [2Fe-2S]-[ferredoxin] + H2O = (2E)-4-hydroxy-3-methylbut-2-enyl diphosphate + 2 reduced [2Fe-2S]-[ferredoxin] + 2 H(+) [RHEA:24488]
  dimethylallyl diphosphate + 2 oxidized [2Fe-2S]-[ferredoxin] + H2O = (2E)-4-hydroxy-3-methylbut-2-enyl diphosphate + 2 reduced [2Fe-2S]-[ferredoxin] + 2 H(+) [RHEA:24825]
Step 1 of 1: 4-hydroxy-3-methylbut-2-enyl diphosphate reductase (EC 1.17.7.4). Genes: ispH (EOS_30605, A0A0J1CP29)
  dimethylallyl diphosphate + 2 oxidized [2Fe-2S]-[ferredoxin] + H2O = (2E)-4-hydroxy-3-methylbut-2-enyl diphosphate + 2 reduced [2Fe-2S]-[ferredoxin] + 2 H(+) [RHEA:24825]
  isopentenyl diphosphate + 2 oxidized [2Fe-2S]-[ferredoxin] + H2O = (2E)-4-hydroxy-3-methylbut-2-enyl diphosphate + 2 reduced [2Fe-2S]-[ferredoxin] + 2 H(+) [RHEA:24488]
